Mouse-GEM: Galactose metabolism
Organism: Mus musculus
19 reactions and 22 genes.

1. Ketohexokinase (D-Tagatose), EC 2.7.1.3
   ATP + D-tagatose -> ADP + H+ + D-Tagatose 1-Phosphate  (cytosol)
   Genes: Khk
   Evidence: PMID 33715524, 2469615, 19158351

2. D-Tagatose 1-Phosphate D-Glyceraldehyde-3-Phosphate-Lyase, EC 4.1.2.13
   D-Tagatose 1-Phosphate <-> DHAP + glyceraldehyde  (cytosol)
   Genes: Aldob
   Evidence: PMID 33715524

3. fructose-bisphosphate aldolase (D-tagatose-6-phosphate), EC 4.1.2.13
   D-tagatose-6-phosphate <-> DHAP + glyceraldehyde  (cytosol)
   Genes: Aldoc or Aldob or Aldoa
   Evidence: PMID 33715524

4. UTP:alpha-D-glucose-1-phosphate uridylyltransferase, EC 2.7.7.9
   glucose-1-phosphate + H+ + UTP -> PPi + UDP-glucose  (cytosol)
   Genes: Ugp2
   Evidence: PMID 223665, 4433565, 4436332, 6318818, 6320876, 8612650

5. UDP-glucose 4-epimerase, EC 5.1.3.2
   UDP-galactose <-> UDP-glucose  (cytosol)
   Genes: Gale
   Evidence: PMID 191453, 845161

6. UDP-glucose:alpha-D-galactose-1-phosphate uridylyltransferase, EC 2.7.7.12
   glucose-1-phosphate + UDP-galactose <-> alpha-D-galactose-1-phosphate + UDP-glucose  (cytosol)
   Genes: Galt
   Evidence: PMID 22461411, 27005423

7. UTP:alpha-D-galactose-1-phosphate uridylyltransferase, EC 2.7.7.10
   alpha-D-galactose-1-phosphate + H+ + UTP -> PPi + UDP-galactose  (cytosol)
   Genes: Ugp2
   Evidence: PMID 10799308, 12626383, 15862277
   Note: Minor side activity of UGP2: GALT is about 1000-fold more active toward galactose-1-phosphate in liver (PMID:15862277, mouse), and galactose-1-phosphate inhibits human UGP2 (Ki 0.47 mM, PMID:12626383).

8. galactokinase (galactose), EC 2.7.1.6
   ATP + galactose -> ADP + alpha-D-galactose-1-phosphate + H+  (cytosol)
   Genes: Galk1 or Galk2
   Evidence: PMID 12694189, 7542884

9. sucrose glucohydrolase, EC 3.2.1.10, 3.2.1.20, 3.2.1.48
   H2O + sucrose -> fructose + glucose  (extracellular)
   Genes: Sis or Ganc or Mgam
   Evidence: PMID 12055199

10. 3-Ketolactose galactohydrolase, EC 3.2.1.23
   3-keto-beta-D-galactose + glucose <-> 3-ketolactose + H2O  (extracellular)
   Genes: Lct and Glb1l and Glb1 and Tmppe
   Evidence: PMID 3109378

11. Lactose:(acceptor) 3-oxidoreductase, EC 1.1.99.13
   lactose + NAD+ <-> 3-ketolactose + H+ + NADH  (extracellular)

12. Lactose galactohydrolase, EC 3.2.1.23, 3.2.1.108
   H2O + lactose -> galactose + glucose  (extracellular)
   Genes: Lct and Glb1l and Glb1 and Tmppe
   Evidence: PMID 6786877

13. Galactosylglycerol galactohydrolase, EC 3.2.1.22, 3.2.1.23
   galactosylglycerol + H2O -> galactose + glycerol  (extracellular)
   Genes: Gla or Glb1
   Evidence: PMID 3569296

14. UDP-alpha-D-galactose:D-glucose 4-beta-D-galactosyltransferase, EC 2.4.1.22
   glucose + UDP-galactose -> H+ + lactose + UDP  (Golgi apparatus)
   Genes: B4galt1 or B4galt2 or Lalba

15. ATP:D-tagatose 6-phosphotransferase, EC 2.7.1.3
   ATP + D-tagatose -> ADP + D-tagatose-6-phosphate + H+  (cytosol)
   Genes: Khk
   Evidence: PMID 33715524, 246961, 19158351

16. lactase (lactose), EC 3.2.1.108
   H2O + lactose -> galactose + glucose  (lysosome)
   Genes: Lct

17. galactitol:NADP+ 1-oxidoreductase, EC 1.1.1.21
   galactose + H+ + NADPH <-> galactitol + NADP+  (cytosol)
   Genes: Akr1b1

18. MAR20033, EC 5.1.3.3
   galactose -> beta-D-galactose  (nucleus)
   Genes: Galm

19. MAR20034, EC 5.1.3.3
   galactose -> beta-D-galactose  (cytosol)
   Genes: Galm

Genes: Aldob, Khk, Ugp2, Gale, Galk1, Galk2, Galt, Sis, Ganc, Mgam, Lct, Glb1l, Glb1, Tmppe, Gla, B4galt1, B4galt2, Lalba, Aldoc, Aldoa, Akr1b1, Galm